LPS O-antigen biosynthesis in Acinetobacter stercoris

Class: Bacterial outer membrane biogenesis. Proteins placed by automatic annotation (unreviewed entries).

Member: dTDP-4-dehydrorhamnose reductase (EC 1.1.1.133). Genes: rfbD (KPC_3480, A0A2U3N3R4)
  dTDP-beta-L-rhamnose + NADP(+) = dTDP-4-dehydro-beta-L-rhamnose + NADPH + H(+) [RHEA:21796]
